One subsystem of AGORA2 Lactobacillus paraplantarum D2 1, a genome-scale metabolic model of Lactobacillus paraplantarum D2 1, version 2.01: 5 reactions and 5 genes.
Reactions are grouped by the subsystem they have in other AGORA2 strains.

reaction | equation | compartment | EC | gene rule | PMID
N-acetylglutamate synthase | Acetyl-CoA + L-glutamate -> N-acetyl-L-glutamate(2-) + CoA + H+ | cytoplasm | 2.3.1.1 | LPPLD21_RS14440 | -
Acetylornithine deacetylase, reversible | N(2)-acetyl-L-ornithine + H2O <-> Acetate + Ornithine | cytoplasm | 3.5.1.14, 3.5.1.16 | LPPLD21_RS02110 or LPPLD21_RS12445 | -
ornithine carbamoyltransferase | Carbamoyl phosphate + Ornithine <-> L-citrulline + H+ + phosphate | cytoplasm | 2.1.3.3 | LPPLD21_RS14455 | -
N-acetyl-g-glutamyl-phosphate reductase | 2-acetamido-5-oxopentanoate + NADP+ + phosphate <-> N-acetyl-L-gamma-glutamyl phosphate(3-) + H+ + NADPH | cytoplasm | 1.2.1.38 | LPPLD21_RS14435 | -
L-Glutamate 5-Semialdehyde Dehydratase (Spontaneous) | L-Glutamate 5-semialdehyde -> 1-Pyrroline-5-carboxylate + H2O + H+ | cytoplasm | - | - | -

Subsystem: Urea cycle